# RNA processing > pre-mRNA splicing > U12-type-intron-specific minor spliceosome > U11 small nuclear ribonucleoprotein particle (snRNP)

Organism: Vanilla planifolia
Source: MapMan bin assignment (PLAZA 5.0)

RNA processing > pre-mRNA splicing > U12-type-intron-specific minor spliceosome > U11 small nuclear ribonucleoprotein particle (snRNP) > protein factor (U11-35K) (2):
- HPP92_002778
- HPP92_028240

RNA processing > pre-mRNA splicing > U12-type-intron-specific minor spliceosome > U11 small nuclear ribonucleoprotein particle (snRNP) > protein factor (U11-48K) (1):
HPP92_006233

RNA processing > pre-mRNA splicing > U12-type-intron-specific minor spliceosome > U11 small nuclear ribonucleoprotein particle (snRNP) > protein factor (U11-59K) (1):
- HPP92_023966

Identifier: 16.2.4.1
Parent bin: RNA processing > pre-mRNA splicing > U12-type-intron-specific minor spliceosome
Child terms with annotated genes: RNA processing > pre-mRNA splicing > U12-type-intron-specific minor spliceosome > U11 small nuclear ribonucleoprotein particle (snRNP) > protein factor (U11-35K) (2); RNA processing > pre-mRNA splicing > U12-type-intron-specific minor spliceosome > U11 small nuclear ribonucleoprotein particle (snRNP) > protein factor (U11-48K) (1); RNA processing > pre-mRNA splicing > U12-type-intron-specific minor spliceosome > U11 small nuclear ribonucleoprotein particle (snRNP) > protein factor (U11-59K) (1)
